Pathway: Cationic antimicrobial peptide (CAMP) resistance - Pseudochrobactrum sp. XF203
KEGG pathway psxf01503
Organism: Pseudochrobactrum sp. XF203 (Prokaryotes > Bacteria > Alphaproteobacteria > Pseudochrobactrum)
The steps and any description are KEGG's general ones. This genome's genes are matched to them by orthology.
Class: Human Diseases > Drug resistance: antimicrobial

Cationic antimicrobial peptides (CAMPs) play an important role in host defense against microbial infection and are key components of the innate immune response. These are found among all classes of life ranging from prokaryotes to humans. In addition to the natural peptides, thousands of synthetic variants have been produced. CAMPs weaken the integrity of the bacterial inner and outer membranes and subsequently kill bacterial cells. On the other hand, bacteria have developed a number of mechanisms against CAMPs. These resistance mechanisms include decreased affinity to CAMPs by substitution of anionic cell surface constituents with cationic molecules; biosynthesis and crosslinking of cell envelope components; external trapping mechanisms that bind or neutralize the CAMPs by direct secretion of proteins, or the release of CAMPs binding molecules from the host cell surface; membrane efflux pumps; and production of peptidases.

Interactions and regulation (reference wiring, genes placed by orthology)
- Key: -> activation, -| inhibition, => induced expression, =| repressed expression, --- binding, -+- dissociation, ..> indirect effect, -/- lost interaction, ... state change.
- LDL70_01005 [acrA]/LDL70_07995 [acrA]/LDL70_17180 [acrA] --- LDL70_01010 [acrB]/LDL70_07990 [acrB]/LDL70_17185 [acrB]
- the complex of LDL70_01005 [acrA]/LDL70_07995 [acrA]/LDL70_17180 [acrA] + LDL70_01010 [acrB]/LDL70_07990 [acrB]/LDL70_17185 [acrB] --- LDL70_06920 [tolC]
- lpxA -> KDO2-lipid A

Genes
- LDL70_05225: phosphoethanolamine transferase [K03760; EC 2.7.8.43]
- LDL70_06735: phosphoethanolamine--lipid A transferase [K03760; EC 2.7.8.43]
- LDL70_08605: N-acetylmuramoyl-L-alanine amidase [K01448; EC 3.5.1.28]
- LDL70_04225: Do family serine endopeptidase [K04771; EC 3.4.21.107]
- LDL70_09900: Do family serine endopeptidase [K04771; EC 3.4.21.107]
- LDL70_01005: efflux RND transporter periplasmic adaptor subunit [K03585]
- LDL70_07995: efflux RND transporter periplasmic adaptor subunit [K03585]
- LDL70_17180: efflux RND transporter periplasmic adaptor subunit [K03585]
- LDL70_01010: efflux RND transporter permease subunit [K18138]
- LDL70_07990: efflux RND transporter permease subunit [K18138]
- LDL70_17185: efflux RND transporter permease subunit [K18138]
- LDL70_06920: TolC family outer membrane protein [K12340]
- lpxA (LDL70_05990): (GenBank) acyl-ACP--UDP-N-acetylglucosamine O-acyltransferase [K00677; EC 2.3.1.129]
- mprF (LDL70_06765): (GenBank) bifunctional lysylphosphatidylglycerol flippase/synthetase MprF [K14205; EC 2.3.2.3]
